Menaquinone biosynthesis in Kineococcus xinjiangensis

Class: Quinol/quinone metabolism. Proteins placed by automatic annotation (unreviewed entries).

Sub-pathway: menaquinol from 1,4-dihydroxy-2-naphthoate
Step 1 of 2: 1,4-dihydroxy-2-naphthoate polyprenyltransferase (EC 2.5.1.74). Genes: menA (CLV92_110154, A0A2S6IH58)
  an all-trans-polyprenyl diphosphate + 1,4-dihydroxy-2-naphthoate + H(+) = a 2-demethylmenaquinol + CO2 + diphosphate [RHEA:26478]
Step 2 of 2: demethylmenaquinone methyltransferase (EC 2.1.1.163). Genes: menG (CLV92_10323, A0A2S6ITB9)
  a 2-demethylmenaquinol + S-adenosyl-L-methionine = a menaquinol + S-adenosyl-L-homocysteine + H(+) [RHEA:42640]

Not placed at a step:
Member: o-succinylbenzoate synthase (EC 4.2.1.113). Genes: menC (CLV92_10314, A0A2S6IT99)
  (1R,6R)-6-hydroxy-2-succinyl-cyclohexa-2,4-diene-1-carboxylate = 2-succinylbenzoate + H2O [RHEA:10196]
Member: 2-succinyl-5-enolpyruvyl-6-hydroxy-3-cyclohexene-1-carboxylic-acid synthase (EC 2.2.1.9). Genes: menD (CLV92_10322, A0A2S6ITB3)
  isochorismate + 2-oxoglutarate + H(+) = 5-enolpyruvoyl-6-hydroxy-2-succinyl-cyclohex-3-ene-1-carboxylate + CO2 [RHEA:25593]
Member: 1,4-dihydroxy-2-naphthoyl-CoA synthase (EC 4.1.3.36). Genes: menB (CLV92_10312, A0A2S6ITA2)
  2-succinylbenzoyl-CoA + H(+) = 1,4-dihydroxy-2-naphthoyl-CoA + H2O [RHEA:26562]
